MapMan bin: Solute transport > carrier-mediated transport > DMT superfamily > NST-TPT group > nucleotide sugar transporter (CSTLP)
Species: Ceratophyllum demersum
Database: MapMan bin assignment (PLAZA 5.0)
Identifier: 24.2.1.1.7
Parent bin: Solute transport > carrier-mediated transport > DMT superfamily > NST-TPT group

Genes assigned to this bin (2):
- CDE04G3071
- CDE10G0149
